A KEGG organism pathway
Organism: Neomicrococcus aestuarii (Prokaryotes > Bacteria > Actinomycetota > Neomicrococcus)
Derived from the reference map by orthology, which does not show that the pathway is active here.

## Reaction sequence 1 (genes listed for only part of it)
1) Acetyl-CoA + Oxaloacetate <=> Citrate. Citrate + CoA <=> Acetyl-CoA + H2O + Oxaloacetate (R00351, EC 2.3.3.1, 2.3.3.5). Catalysed by citrate synthase: BHE16_11930; 2-methylcitrate synthase: BHE16_03620.
2) Citrate <=> cis-Aconitate. Citrate <=> cis-Aconitate + H2O (R01325, EC 4.2.1.3). Catalysed by aconitate hydratase A / 2-methylisocitrate dehydratase: BHE16_00700.
3) cis-Aconitate <=> Isocitrate. Isocitrate <=> cis-Aconitate + H2O (R01900, EC 4.2.1.3). Catalysed by aconitate hydratase A / 2-methylisocitrate dehydratase: BHE16_00700.
4) Isocitrate => Glyoxylate. Isocitrate <=> Succinate + Glyoxylate (R00479, EC 4.1.3.1). Catalysed by isocitrate/methylisocitrate lyase: BHE16_06570.
5) Acetyl-CoA + Glyoxylate => (S)-Malate. Reaction R00472 or R00473 then R10612. No gene is listed for this step.
6) (S)-Malate <=> Oxaloacetate. Reaction R00342. No gene is listed for this step.

## Further reactions
* Acetyl-CoA => Acetoacetyl-CoA. 2 Acetyl-CoA <=> CoA + Acetoacetyl-CoA (R00238, EC 2.3.1.9). Catalysed by acetyl-CoA C-acetyltransferase: BHE16_02940, BHE16_09785, BHE16_11400.
* Propanoyl-CoA => (S)-Methylmalonyl-CoA. ATP + Propanoyl-CoA + HCO3- <=> ADP + Orthophosphate + (S)-Methylmalonyl-CoA (R01859, EC 6.4.1.3). Catalysed by acetyl-CoA/propionyl-CoA/long-chain acyl-CoA carboxylase, biotin carboxylase, biotin carboxyl carrier protein: BHE16_04775, BHE16_08630; propionyl-CoA/long-chain acyl-CoA carboxylase carboxyl transferase subunit: BHE16_04735.
* 2-Phosphoglycolate => Glycolate. 2-Phosphoglycolate + H2O <=> Glycolate + Orthophosphate (R01334, EC 3.1.3.18). Catalysed by phosphoglycolate phosphatase: BHE16_03195.
* Glycolate + Oxygen <=> Glyoxylate + Hydrogen peroxide (R00475, EC 1.1.3.15). Catalysed by glycolate dehydrogenase FAD-linked subunit: BHE16_06035.
* Glyoxylate + L-Glutamate => 2-Oxoglutarate + Glycine. Glycine + 2-Oxoglutarate <=> Glyoxylate + L-Glutamate (R00372, EC 2.6.1.-). Catalysed by 2-aminoadipate transaminase: BHE16_09050.
* Glyoxylate => Glycine. L-Alanine + Glyoxylate <=> Pyruvate + Glycine (R00369, EC 2.6.1.-). Catalysed by 2-aminoadipate transaminase: BHE16_09050.
* Glycine => L-Serine. 5,10-Methylenetetrahydrofolate + Glycine + H2O <=> Tetrahydrofolate + L-Serine (R00945, EC 2.1.2.1). Catalysed by glycine hydroxymethyltransferase: BHE16_05535, BHE16_08830.
* Glycine => Ammonia. Glycine + Tetrahydrofolate + NAD+ <=> 5,10-Methylenetetrahydrofolate + Ammonia + CO2 + NADH + H+ (R01221, EC 1.4.1.27). Catalysed by glycine cleavage system P protein (glycine dehydrogenase): BHE16_10260; dihydrolipoyl dehydrogenase: BHE16_00555; glycine cleavage system T protein (aminomethyltransferase): BHE16_10265; glycine cleavage system H protein: BHE16_10270.
* 2-Oxoglutarate + Glyoxylate => 2-Hydroxy-3-oxoadipate. 2-Hydroxy-3-oxoadipate + CO2 <=> 2-Oxoglutarate + Glyoxylate (R00474, EC 2.2.1.5). Catalysed by multifunctional 2-oxoglutarate metabolism enzyme: kgd (BHE16_01065).
* Glycolate => Glyoxylate. Glycolate + Acceptor <=> Glyoxylate + Reduced acceptor (R00476, EC 1.1.99.14). Catalysed by glycolate dehydrogenase FAD-linked subunit: BHE16_06035.
* L-Glutamate => L-Glutamine. ATP + L-Glutamate + Ammonia <=> ADP + Orthophosphate + L-Glutamine (R00253, EC 6.3.1.2). Catalysed by glutamine synthetase: BHE16_00490, BHE16_00505.
* Acetate => Acetyl-CoA. ATP + Acetate + CoA <=> AMP + Diphosphate + Acetyl-CoA (R00235, EC 6.2.1.1). Catalysed by acetyl-CoA synthetase: BHE16_05945, BHE16_06925, BHE16_10685.
* N-Formylderivatives => Formate. 10-Formyltetrahydrofolate + H2O <=> Formate + Tetrahydrofolate (R00944, EC 3.5.1.10). Catalysed by formyltetrahydrofolate deformylase: BHE16_10095.

## Other genes on the map
* BHE16_06575: malate synthase

The pathway described above: Glyoxylate and dicarboxylate metabolism - Neomicrococcus aestuarii
KEGG pathway nae00630
Class: Metabolism > Carbohydrate metabolism

## Modules complete in this genome
* Glycine cleavage system (M00621)
